Organism: Galbitalea soli. Proteins placed by automatic annotation (unreviewed entries).

Member: 5-amino-6-(D-ribitylamino)uracil--L-tyrosine 4-hydroxyphenyl transferase (EC 2.5.1.147); 7,8-didemethyl-8-hydroxy-5-deazariboflavin synthase (EC 4.3.1.32). Genes: G3T37_09185 (A0A7C9PNN5)
  5-amino-6-(D-ribitylamino)uracil + L-tyrosine + S-adenosyl-L-methionine = 5-amino-5-(4-hydroxybenzyl)-6-(D-ribitylimino)-5,6-dihydrouracil + 2-iminoacetate + 5'-deoxyadenosine + L-methionine + H(+) [RHEA:55200]
  5-amino-5-(4-hydroxybenzyl)-6-(D-ribitylimino)-5,6-dihydrouracil + S-adenosyl-L-methionine = 7,8-didemethyl-8-hydroxy-5-deazariboflavin + 5'-deoxyadenosine + L-methionine + NH4(+) + H(+) [RHEA:55204]

Pathway: coenzyme F0 biosynthesis (cofactor biosynthesis) in Galbitalea soli.
